MapMan bin: Amino acid metabolism > degradation > aromatic amino acid > aromatic amino acid decarboxylase
Species: Durio zibethinus
Database: MapMan bin assignment (PLAZA 5.0)
Identifier: 4.2.8.3
Parent bin: Amino acid metabolism > degradation > aromatic amino acid

Genes assigned to this bin (9):
- Duzib078G0001
- Duzib106G1314
- Duzib128G2039
- Duzib132G0598
- Duzib138G0149
- Duzib138G0529
- Duzib138G0985
- Duzib138G1657
- Duzib248G1452
